Organism: Lysinibacillus sphaericus. Proteins placed by automatic annotation (unreviewed entries).

Sub-pathway: D-alanine from L-alanine
Step 1 of 1: alanine racemase (EC 5.1.1.1). Genes: FC756_20015 (A0A4V5TKZ3)
  L-alanine = D-alanine [RHEA:20249]

Pathway: D-alanine biosynthesis (amino-acid biosynthesis) in Lysinibacillus sphaericus.
